A KEGG organism pathway
Organism: Niabella insulamsoli (Prokaryotes > Bacteria > Bacteroidota > Niabella)
Derived from the reference map by orthology, which does not show that the pathway is active here.
Only part of this genome's gene assignments is listed here.

[Reactions]
- D-Glucose 1-phosphate => ADP-glucose. ATP + D-Glucose 1-phosphate <=> Diphosphate + ADP-glucose (R00948, EC 2.7.7.27). Catalysed by glucose-1-phosphate adenylyltransferase: ABDK00_006350.
- Starch => D-Glucose 1-phosphate. Starch + Orthophosphate <=> Amylose + D-Glucose 1-phosphate (R02111, EC 2.4.1.1). Catalysed by glycogen phosphorylase: glgP (ABDK00_010280).
- alpha,alpha-Trehalose => D-Glucose. alpha,alpha-Trehalose + H2O <=> 2 D-Glucose (R00010, EC 3.2.1.28). Catalysed by alpha,alpha-trehalase: ABDK00_002455.
- D-Glucose 6-phosphate <=> D-Fructose 6-phosphate (R00771, EC 5.3.1.9). Catalysed by glucose-6-phosphate isomerase: pgi (ABDK00_012890).
- Cellobiose => D-Glucose. Cellobiose + H2O <=> 2 D-Glucose (R00306, EC 3.2.1.21). Catalysed by beta-glucosidase: bglX (ABDK00_000755), ABDK00_001725, ABDK00_003490.
- Cellulose => Cellodextrin. Cellulose + H2O <=> Cellulose + Cellodextrin (R11307, EC 3.2.1.4). Catalysed by endoglucanase: ABDK00_004485.
- Cellodextrin => Cellobiose + D-Glucose. Cellodextrin + (n-2) H2O <=> (n-2) D-Glucose + Cellobiose (R02887, EC 3.2.1.21). Catalysed by beta-glucosidase: bglX, ABDK00_001725, ABDK00_003490.
- Cellodextrin <=> Cellobiose (R11308, EC 3.2.1.4). Catalysed by endoglucanase: ABDK00_004485.
- beta-D-Glucoside => D-Glucose. beta-D-Glucoside + H2O <=> D-Glucose + ROH (R03527, EC 3.2.1.21). Catalysed by beta-glucosidase: bglX, ABDK00_001725, ABDK00_003490.

This pathway is Starch and sucrose metabolism - Niabella insulamsoli.
KEGG pathway nij00500
Class: Metabolism > Carbohydrate metabolism

[Modules complete in this genome]
- Glycogen biosynthesis, glucose-1P => glycogen/starch (M00854)
